AGORA2 Brachyspira aalborgi PC4597II: Tryptophan metabolism
Organism: Brachyspira aalborgi PC4597II
9 reactions and 8 genes.

reaction | equation | compartment | EC | gene rule | PMID
ACACT1r: Acetyl Coenzyme A C-Acetyltransferase | 2 Acetyl-CoA <-> Acetoacetyl-CoA + CoA | cytosol | 2.3.1.9 | Brachyspira_aalborgi_PC4597II__.RAST.CDS.1516 or Brachyspira_aalborgi_PC4597II__.RAST.CDS.1516 | -
ANS: anthranilate synthase | chorismate + L-glutamine -> anthranilate + L-glutamate + H+ + Pyruvate | cytosol | 4.1.3.27 | Brachyspira_aalborgi_PC4597II__.RAST.CDS.2503 and Brachyspira_aalborgi_PC4597II__.RAST.CDS.2502 | -
ANPRT: anthranilate phosphoribosyltransferase | anthranilate + 5-Phospho-alpha-D-ribose 1-diphosphate -> Diphosphate + N-(5-Phospho-D-ribosyl)anthranilate | cytosol | 2.4.2.18 | Brachyspira_aalborgi_PC4597II__.RAST.CDS.2501 | -
PRAI: phosphoribosylanthranilate isomerase | N-(5-Phospho-D-ribosyl)anthranilate <-> 1-(2-Carboxyphenylamino)-1-deoxy-D-ribulose 5-phosphate | cytosol | 5.3.1.24 | Brachyspira_aalborgi_PC4597II__.RAST.CDS.2499 | -
IGPS: indole-3-glycerol-phosphate synthase | 1-(2-Carboxyphenylamino)-1-deoxy-D-ribulose 5-phosphate + H+ -> C-(3-Indolyl)-glycerol 3-phosphate + CO2 + H2O | cytosol | 4.1.1.48 | Brachyspira_aalborgi_PC4597II__.RAST.CDS.2500 | -
TRPS1: tryptophan synthase (indoleglycerol phosphate) | C-(3-Indolyl)-glycerol 3-phosphate + L-serine -> Glyceraldehyde 3-phosphate + H2O + L-tryptophan | cytosol | 4.2.1.20 | Brachyspira_aalborgi_PC4597II__.RAST.CDS.2498 and Brachyspira_aalborgi_PC4597II__.RAST.CDS.2497 | -
TRPS3r: (1S,2R)-1-C-(indol-3-yl)glycerol 3-phosphate | C-(3-Indolyl)-glycerol 3-phosphate <-> Glyceraldehyde 3-phosphate + Indole | cytosol | 4.2.1.20 | Brachyspira_aalborgi_PC4597II__.RAST.CDS.2498 and Brachyspira_aalborgi_PC4597II__.RAST.CDS.2497 | -
TRPS2: tryptophan synthase (indole) | Indole + L-serine -> H2O + L-tryptophan | cytosol | 4.2.1.122, 4.2.1.20 | Brachyspira_aalborgi_PC4597II__.RAST.CDS.2497 and Brachyspira_aalborgi_PC4597II__.RAST.CDS.2498 | -
ANS2: anthranilate synthase 2 | chorismate + Ammonium -> anthranilate + H2O + H+ + Pyruvate | cytosol | 4.1.3.27 | Brachyspira_aalborgi_PC4597II__.RAST.CDS.2503 and Brachyspira_aalborgi_PC4597II__.RAST.CDS.2502 | -